A KEGG organism pathway
Organism: Thermococcus celer (Prokaryotes > Archaea > Methanobacteriota > Thermococcus)
The steps and any description are KEGG's general ones. This genome's genes are matched to them by orthology.
Only part of this genome's gene assignments is listed here.

Reactions
Ubiquinone + NADH + H+ => Ubiquinol + NAD+. Ubiquinone + NADH + H+ + 4 H+ <=> Ubiquinol + NAD+ + 4 H+ (R11945, EC 7.1.1.2). Catalysed by NADH-quinone oxidoreductase subunit B: A3L02_02610; NADH-quinone oxidoreductase subunit C: A3L02_02615; NADH-quinone oxidoreductase subunit D: A3L02_02620; NADH-quinone oxidoreductase subunit E: A3L02_00950; NADH-quinone oxidoreductase subunit F: A3L02_00945; NADH-quinone oxidoreductase subunit H: A3L02_02605; NADH-quinone oxidoreductase subunit I: A3L02_02625; NADH-quinone oxidoreductase subunit M: A3L02_02600.

Other genes on the map
A3L02_01625: inorganic pyrophosphatase [K01507; EC 3.6.1.1]
A3L02_06220: V-type ATP synthase subunit A [K02117; EC 7.1.2.2, 7.2.2.1]
A3L02_06235: V-type ATP synthase subunit E [K02121]
A3L02_06240: V-type ATP synthase subunit K [K02124]

This pathway is Oxidative phosphorylation - Thermococcus celer.
KEGG pathway tce00190
Class: Metabolism > Energy metabolism

Modules complete in this genome
V/A-type ATPase, prokaryotes (M00159)
